MapMan bin: Phytohormone action > brassinosteroid > conjugation and degradation > steroid sulphotransferase
Species: Beta vulgaris subsp. vulgaris
Database: MapMan bin assignment (MapMan store resource 534)
Identifier: 11.3.3.1
Parent bin: Phytohormone action > brassinosteroid > conjugation and degradation

Genes assigned to this bin (1):
- bv6_139880_uaap
